Siroheme biosynthesis in Syntrophomonas zehnderi OL-4

Class: Porphyrin-containing compound metabolism. Proteins placed by automatic annotation (unreviewed entries).

Sub-pathway: sirohydrochlorin from precorrin-2
Step 1 of 1: precorrin-2 dehydrogenase (EC 1.3.1.76). Genes: 2221 (A0A0E3W3M2)
  precorrin-2 + NAD(+) = sirohydrochlorin + NADH + 2 H(+) [RHEA:15613]
